IMP biosynthesis via salvage pathway in Oceanisphaera profunda

Class: Purine metabolism. Proteins placed by automatic annotation (unreviewed entries).

Sub-pathway: IMP from hypoxanthine
Step 1 of 1: hypoxanthine phosphoribosyltransferase (EC 2.4.2.8). Genes: CBP31_05870 (A0A1Y0D3W0)
  IMP + diphosphate = hypoxanthine + 5-phospho-alpha-D-ribose 1-diphosphate [RHEA:17973]
  GMP + diphosphate = guanine + 5-phospho-alpha-D-ribose 1-diphosphate [RHEA:25424]
